L-leucine biosynthesis in Apibacter mensalis

Class: Amino-acid biosynthesis. Proteins placed by automatic annotation (unreviewed entries).

Sub-pathway: L-leucine from 3-methyl-2-oxobutanoate
Step 1 of 4: 2-isopropylmalate synthase (EC 2.3.3.13). Genes: leuA (Ga0061079_11240, A0A0X3AP35)
  3-methyl-2-oxobutanoate + acetyl-CoA + H2O = (2S)-2-isopropylmalate + CoA + H(+) [RHEA:21524]
Step 2 of 4: 3-isopropylmalate dehydratase (EC 4.2.1.33). Genes: leuD (Ga0061079_11238, A0A0X3AS43), leuC (Ga0061079_11239, A0A0X3ASR1)
  (2R,3S)-3-isopropylmalate = (2S)-2-isopropylmalate [RHEA:32287]
Step 3 of 4: 3-isopropylmalate dehydrogenase (EC 1.1.1.85). Genes: leuB (Ga0061079_11236, A0A0X3AS56)
  (2R,3S)-3-isopropylmalate + NAD(+) = 4-methyl-2-oxopentanoate + CO2 + NADH [RHEA:32271]
Step 4 of 4: branched-chain-amino-acid transaminase (EC 2.6.1.42). Genes: Ga0061079_10472 (A0A0X3ANL4)
  L-leucine + 2-oxoglutarate = 4-methyl-2-oxopentanoate + L-glutamate [RHEA:18321]
  L-valine + 2-oxoglutarate = 3-methyl-2-oxobutanoate + L-glutamate [RHEA:24813]
  L-isoleucine + 2-oxoglutarate = (S)-3-methyl-2-oxopentanoate + L-glutamate [RHEA:24801]
